One subsystem of AGORA2 Lactobacillus amylovorus 30SC, a genome-scale metabolic model of Lactobacillus amylovorus 30SC, version 2.01: 5 reactions and 9 genes.
Reactions are grouped by the subsystem they have in other AGORA2 strains.

1. L-Glutamate 5-Semialdehyde Dehydratase (Spontaneous)
   L-Glutamate 5-semialdehyde => 1-Pyrroline-5-carboxylate + Water + proton  (cytoplasm)
   Rhea 28237; KEGG R03314; MetaNetX MNXR99897

2. L Citrulline N5 carbamoyldihydrolase
   L-citrulline + Water + 2 proton => Carbon dioxide + Ammonium + Ornithine  (cytoplasm)
   Genes: WP_013641791.1 or LAC30SC_RS04600 or WP_013641959.1 or LAC30SC_RS05770

3. ornithine carbamoyltransferase, EC 2.1.3.3
   Carbamoyl phosphate + Ornithine <=> L-citrulline + proton + hydrogenphosphate  (cytoplasm)
   Genes: 891391.3.1360_21.peg
   MetaNetX MNXR51003

4. Ornithine Decarboxylase, EC 4.1.1.17
   proton + Ornithine => Carbon dioxide + Putrescine  (cytoplasm)
   Genes: WP_013641833.1 or LAC30SC_RS05090 or WP_013437671.1 or LAC30SC_RS04400
   Rhea 22967; KEGG R00670; MetaNetX MNXR102209

5. Spermidine Synthase, EC 2.5.1.16
   S-Adenosylmethioninamine + Putrescine => 5-Methylthioadenosine + proton + Spermidine  (cytoplasm)
   KEGG R01920; MetaNetX MNXR95860

Subsystem: Urea cycle